RND3: predicted functional interactions
Reactome functional interaction network. Organism: Homo sapiens.

RND3 has a predicted functional interaction (classifier score) with CDC42 (0.92), CDK5 (0.92), CIT (0.93), FNBP1 (0.89), MYO5A (0.89), MYO6 (0.89), PACSIN2 (0.89), PRKCI (0.92), RGS14 (0.93), RICTOR (0.89), RND2 (0.91), TPM1 (0.89), TPM3 (0.89), TPM4 (0.89).